NAD biosynthesis in Spiractinospora alimapuensis VN6-2

Genome GCF_018437505.1 (Actinomycetota); 4 of 9 orthologous groups present.

- PncB, Nicotinate phosphoribosyltransferase (COG1488; EC 6.3.4.21): J4H86_RS11170 (WP_236543431.1, 450 aa)
- NadD, Nicotinate mononucleotide adenylyltransferase (COG1057; EC 2.7.7.18): J4H86_RS25030 (WP_236540778.1, 188 aa)
- NadE, NAD+ synthase (COG0171; EC 6.3.1.5): J4H86_RS05895 (WP_236542491.1, 583 aa)
- PncC, Nicotinamide mononucleotide deamidase (COG1546; EC 3.5.1.42): J4H86_RS07965 (WP_236542863.1, 180 aa)
Not found in this genome: NadB (COG0029), NadA (COG0379), NadC (COG0157), NadR (COG1056), NadR3 (COG3172)
